A KEGG organism pathway
Organism: Vicia villosa (hairy vetch) (Eukaryotes > Plants > Eudicots > Pea family)
The steps and any description are KEGG's general ones. This genome's genes are matched to them by orthology.

## Reaction sequence 1
1. Phosphoenolpyruvate => Oxaloacetate. Orthophosphate + Oxaloacetate <=> H2O + Phosphoenolpyruvate + CO2 (R00345, EC 4.1.1.31). Catalysed by phosphoenolpyruvate carboxylase: 131643770, 131626761, 131648736, 131632205, 131653424, 131653798, 131620382, 131602367.
2. Oxaloacetate <=> (S)-Malate. (S)-Malate + NADP+ <=> Oxaloacetate + NADPH + H+ (R00343, EC 1.1.1.82). Catalysed by malate dehydrogenase (NADP+): 131643825.
3. (S)-Malate <=> Pyruvate + CO2. (S)-Malate + NADP+ <=> Pyruvate + CO2 + NADPH + H+ (R00216, EC 1.1.1.40). Catalysed by malate dehydrogenase (oxaloacetate-decarboxylating)(NADP+): 131603831, 131632477, 131654170, 131618124, 131660087, 131660114.
4. Pyruvate <=> Phosphoenolpyruvate. ATP + Pyruvate + Orthophosphate <=> AMP + Phosphoenolpyruvate + Diphosphate (R00206, EC 2.7.9.1). Catalysed by pyruvate, orthophosphate dikinase: 131631970, 131632003.

## Reaction sequence 2
1. Pyruvate + Thiamin diphosphate => 2-(alpha-Hydroxyethyl)thiamine diphosphate. Pyruvate + Thiamin diphosphate <=> 2-(alpha-Hydroxyethyl)thiamine diphosphate + CO2 (R00014, EC 1.2.4.1). Catalysed by pyruvate dehydrogenase E1 component subunit alpha: 131610780, 131651503, 131616501, 131636504, 131620498, 131638382; pyruvate dehydrogenase E1 component subunit beta: 131603545, 131608694, 131646896, 131652212, 131652213.
2. 2-(alpha-Hydroxyethyl)thiamine diphosphate + Enzyme N6-(lipoyl)lysine <=> [Dihydrolipoyllysine-residue acetyltransferase] S-acetyldihydrolipoyllysine + Thiamin diphosphate (R03270, EC 1.2.4.1). Catalysed by pyruvate dehydrogenase E1 component subunit alpha: 131610780, 131651503, 131616501, 131636504, 131620498, 131638382; pyruvate dehydrogenase E1 component subunit beta: 131603545, 131608694, 131646896, 131652212, 131652213.
3. [Dihydrolipoyllysine-residue acetyltransferase] S-acetyldihydrolipoyllysine <=> Acetyl-CoA + Enzyme N6-(dihydrolipoyl)lysine. Acetyl-CoA + Enzyme N6-(dihydrolipoyl)lysine <=> CoA + [Dihydrolipoyllysine-residue acetyltransferase] S-acetyldihydrolipoyllysine (R02569, EC 2.3.1.12). Catalysed by pyruvate dehydrogenase E2 component (dihydrolipoyllysine-residue acetyltransferase): 131623368, 131624834, 131642573, 131642623, 131643699, 131643797, 131616236.
Alternative to steps 1-3: Pyruvate => Acetyl-CoA. Pyruvate + CoA + NAD+ <=> Acetyl-CoA + CO2 + NADH + H+ (R00209, EC 1.2.1.104). Catalysed by pyruvate dehydrogenase E1 component subunit alpha: 131610780, 131651503, 131616501, 131636504, 131620498, 131638382; pyruvate dehydrogenase E1 component subunit beta: 131603545, 131608694, 131646896, 131652212, 131652213; dihydrolipoyl dehydrogenase: 131630643, 131631046, 131595267; pyruvate dehydrogenase E2 component (dihydrolipoyllysine-residue acetyltransferase): 131623368, 131624834, 131642573, 131642623, 131643699, 131643797, 131616236.
4. Enzyme N6-(dihydrolipoyl)lysine <=> Enzyme N6-(lipoyl)lysine. Enzyme N6-(dihydrolipoyl)lysine + NAD+ <=> Enzyme N6-(lipoyl)lysine + NADH + H+ (R07618, EC 1.8.1.4). Catalysed by dihydrolipoyl dehydrogenase: 131630643, 131631046, 131595267.

## Further reactions
Oxaloacetate <=> (S)-Malate. (S)-Malate + NAD+ <=> Oxaloacetate + NADH + H+ (R00342, EC 1.1.1.37). Catalysed by malate dehydrogenase: 131644289, 131595816, 131616072, 131621225; malate dehydrogenase: 131652301, 131635218, 131620371, 131620374, 131602794.
Phosphoenolpyruvate => Pyruvate. ATP + Pyruvate <=> ADP + Phosphoenolpyruvate (R00200, EC 2.7.1.40). Catalysed by pyruvate kinase: 131624811, 131643405, 131643605, 131644270, 131644663, 131611009, 131614070, 131652312, 131652677, 131633627, 131633628, 131653016, 131601989, 131602499, 131602500, 131640674.
Acetyl phosphate => Acetate. Acetyl phosphate + H2O <=> Acetate + Orthophosphate (R00317, EC 3.6.1.7). Catalysed by acylphosphatase: 131644621.
Acetate <=> Acetyl adenylate. ATP + Acetate <=> Diphosphate + Acetyl adenylate (R00316, EC 6.2.1.1). Catalysed by acetyl-CoA synthetase: 131609876; acetate/butyrate---CoA ligase: 131594966, 131631060, 131634006.
Acetyl adenylate <=> Acetyl-CoA. Acetyl adenylate + CoA <=> AMP + Acetyl-CoA (R00236, EC 6.2.1.1). Catalysed by acetyl-CoA synthetase: 131609876; acetate/butyrate---CoA ligase: 131594966, 131631060, 131634006.
Acetyl-CoA => Acetoacetyl-CoA. 2 Acetyl-CoA <=> CoA + Acetoacetyl-CoA (R00238, EC 2.3.1.9). Catalysed by acetyl-CoA C-acetyltransferase: 131661624, 131626326, 131617737.
Acetyl-CoA => (S)-Malate. (S)-Malate + CoA <=> Acetyl-CoA + H2O + Glyoxylate (R00472, EC 2.3.3.9). Catalysed by malate synthase: 131616580, 131639267.
(S)-Malate <=> Pyruvate. (S)-Malate + NAD+ <=> Pyruvate + CO2 + NADH + H+ (R00214, EC 1.1.1.39). Catalysed by malate dehydrogenase (decarboxylating): 131616139, 131616664, 131638323.
Acetyl-CoA => Malonyl-CoA. ATP + Acetyl-CoA + HCO3- <=> ADP + Orthophosphate + Malonyl-CoA (R00742, EC 6.4.1.2). Catalysed by acetyl-CoA carboxylase, biotin carboxylase subunit: 131603761; acetyl-CoA carboxylase carboxyl transferase subunit alpha: 131609352, 131609367; acetyl-CoA carboxylase carboxyl transferase subunit beta: 131625595; acetyl-CoA carboxylase biotin carboxyl carrier protein: 131608870, 131609710, 131628784, 131652867; acetyl-CoA carboxylase / biotin carboxylase 1: 131662039, 131634907.
Acetyl-CoA => alpha-Isopropylmalate. alpha-Isopropylmalate + CoA <=> Acetyl-CoA + 3-Methyl-2-oxobutanoic acid + H2O (R01213, EC 2.3.3.13). Catalysed by 2-isopropylmalate synthase: 131641922, 131641923, 131609083, 131648774, 131648790, 131639676, 131640664, 131640665.
(R)-Lactate => Pyruvate. (R)-Lactate + 2 Ferricytochrome c <=> Pyruvate + 2 Ferrocytochrome c + 2 H+ (R00197, EC 1.1.2.4). Catalysed by D-lactate dehydrogenase (cytochrome): 131610889.
Oxaloacetate <=> Phosphoenolpyruvate. ATP + Oxaloacetate <=> ADP + Phosphoenolpyruvate + CO2 (R00341, EC 4.1.1.49). Catalysed by phosphoenolpyruvate carboxykinase (ATP): 131641373, 131641376, 131629144, 131651767, 131632650, 131617229, 131619077, 131619079, 131619081, 131620108, 131620110, 131639527.
Phosphoenolpyruvate => Pyruvate. Nucleoside triphosphate + Pyruvate <=> NDP + Phosphoenolpyruvate (R02320, EC 2.7.1.40). Catalysed by pyruvate kinase: 131624811, 131643405, 131643605, 131644270, 131644663, 131611009, 131614070, 131652312, 131652677, 131633627, 131633628, 131653016, 131601989, 131602499, 131602500, 131640674.
(S)-Malate <=> Fumarate. (S)-Malate <=> Fumarate + H2O (R01082, EC 4.2.1.2). Catalysed by fumarate hydratase, class II: 131643943.
(S)-Lactate <=> Pyruvate. (S)-Lactate + NAD+ <=> Pyruvate + NADH + H+ (R00703, EC 1.1.1.27). Catalysed by L-lactate dehydrogenase: 131606174, 131606195, 131646997.
Ethanol <=> Acetaldehyde. Ethanol + NADP+ <=> Acetaldehyde + NADPH + H+ (R00746, EC 1.1.1.2). Catalysed by alcohol dehydrogenase (NADP+): 131641270, 131606125, 131606355, 131609429, 131609509, 131609519, 131611828, 131611988, 131633636, 131633638, 131601425, 131601426, 131640420.
Acetaldehyde <=> Acetate. Acetaldehyde + NAD+ + H2O <=> Acetate + NADH + H+ (R00710, EC 1.2.1.3). Catalysed by aldehyde dehydrogenase (NAD+): 131661422, 131607049, 131607626, 131607643, 131631954, 131631955, 131596000, 131653970, 131635994, 131636001, 131621826, 131622391, 131640016, 131640523; aldehyde dehydrogenase family 7 member A1: 131626561, 131594999, 131595000, 131632545, 131632546.
Ethanol <=> Acetaldehyde. Ethanol + NAD+ <=> Acetaldehyde + NADH + H+ (R00754, EC 1.1.1.1). Catalysed by alcohol dehydrogenase: 131653276, 131637195; S-(hydroxymethyl)glutathione dehydrogenase / alcohol dehydrogenase: 131660980, 131624745, 131661725, 131610044, 131628621, 131628939, 131628940, 131646570, 131646571, 131631288, 131631289, 131617873, 131655992, 131622324; alcohol dehydrogenase class-P: 131661339, 131661340, 131661341, 131661342, 131661343.
(R)-S-Lactoylglutathione => (R)-Lactate. (R)-S-Lactoylglutathione + H2O <=> Glutathione + (R)-Lactate (R01736, EC 3.1.2.6). Catalysed by hydroxyacylglutathione hydrolase: 131602071, 131620691, 131621871.
Methylglyoxal => (R)-Lactate. (R)-Lactate <=> Methylglyoxal + H2O (R09796, EC 4.2.1.130). Catalysed by D-lactate dehydratase: 131662109, 131622098.
(R)-S-Lactoylglutathione <=> Methylglyoxal. (R)-S-Lactoylglutathione <=> Glutathione + Methylglyoxal (R02530, EC 4.4.1.5). Catalysed by lactoylglutathione lyase: 131603842, 131622972, 131595438, 131595439, 131599906, 131599919, 131636790, 131601868, 131660066.

## Compounds on the reference map, across all species
Pyruvate; Acetyl-CoA; Acetate; Oxaloacetate; Succinate; Formate; Thiamin diphosphate; Phosphoenolpyruvate; Malonyl-CoA; Acetaldehyde; Fumarate; (S)-Malate; (S)-Lactate; Acetyl phosphate; (R)-Lactate; Acetoacetyl-CoA; (S)-Lactaldehyde; Ethanol; Methylglyoxal; (R)-Lactaldehyde; (R)-2-Hydroxybutane-1,2,4-tricarboxylate; (R)-2-Ethylmalate; alpha-Isopropylmalate; Acetylenedicarboxylate; (R)-S-Lactoylglutathione; 2-Hydroxyethylenedicarboxylate; 2-(alpha-Hydroxyethyl)thiamine diphosphate; Acetyl adenylate; 2-Propylmalate; Enzyme N6-(lipoyl)lysine; Enzyme N6-(dihydrolipoyl)lysine; [Dihydrolipoyllysine-residue acetyltransferase] S-acetyldihydrolipoyllysine

Name of this pathway: Pyruvate metabolism - Vicia villosa (hairy vetch)
KEGG pathway vvo00620
Class: Metabolism > Carbohydrate metabolism

## Modules complete in this genome
C4-dicarboxylic acid cycle, NADP - malic enzyme type (M00172)
CAM (Crassulacean acid metabolism), dark (M00168)
Pyruvate oxidation, pyruvate => acetyl-CoA (M00307)
CAM (Crassulacean acid metabolism), light (M00169)

## Related pathways
Glycolysis / Gluconeogenesis; Citrate cycle (TCA cycle); Fatty acid biosynthesis; Alanine, aspartate and glutamate metabolism; Glycine, serine and threonine metabolism; Valine, leucine and isoleucine biosynthesis; Lysine biosynthesis; Glyoxylate and dicarboxylate metabolism; Propanoate metabolism; Butanoate metabolism; Nicotinate and nicotinamide metabolism
